UMP biosynthesis via salvage pathway in Aspergillus carbonarius ITEM 5010

Class: Pyrimidine metabolism. Proteins placed by automatic annotation (unreviewed entries).

Sub-pathway: UMP from uridine
Step 1 of 1: uridine/cytidine kinase (EC 2.7.1.48). Genes: ASPCADRAFT_204423 (A0A1R3RVY7)
  cytidine + ATP = CMP + ADP + H(+) [RHEA:24674]
  uridine + ATP = UMP + ADP + H(+) [RHEA:16825]
